Pathway: Protein export - Capnocytophaga stomatis
KEGG pathway csto03060
Organism: Capnocytophaga stomatis (Prokaryotes > Bacteria > Bacteroidota > Capnocytophaga)
The steps and any description are KEGG's general ones. This genome's genes are matched to them by orthology.
Class: Genetic Information Processing > Folding, sorting and degradation

The protein export is the active transport of proteins from the cytoplasm to the exterior of the cell, or to the periplasmic compartment in Gram-negative bacteria. The sec dependent pathway is the general protein export system that transports newly synthesized proteins into or across the cell membrane. The translocation channel is formed from a conserved trimeric membrane protein complex, called the Sec61/SecY complex. The twin-arginine translocation (Tat) pathway is another protein transport system that transports folded proteins in bacteria, archaea, and chloroplasts. Many Tat systems comprise three functionally different membrane proteins, TatA, TatB, and TatC, but TatA and TatE seem to have overlapping functions, with TatA having by far the more important role.

Genes:
- CGC58_08825: preprotein translocase subunit SecY [K03076]
- secE (CGC58_03200): preprotein translocase subunit SecE [K03073]
- CGC58_04935: preprotein translocase subunit SecG [K03075]
- CGC58_11320: protein translocase subunit SecDF [K12257]
- yajC (CGC58_11930): preprotein translocase subunit YajC [K03210]
- CGC58_02945: membrane protein insertase YidC [K03217]
- secA (CGC58_01495): preprotein translocase subunit SecA [K03070; EC 7.4.2.8]
- CGC58_00235: signal recognition particle protein [K03106; EC 3.6.5.4]
- ffs (CGC58_04315): signal recognition particle sRNA small type [K01983]
- CGC58_02800: signal recognition particle-docking protein FtsY [K03110]
- CGC58_08650: twin-arginine translocase TatA/TatE family subunit [K03116]
- CGC58_03590: twin-arginine translocase TatA/TatE family subunit [K03116]
- tatC (CGC58_01600): twin-arginine translocase subunit TatC [K03118]
- lepB (CGC58_11975): signal peptidase I [K03100; EC 3.4.21.89]
- CGC58_03750: lipoprotein signal peptidase [K03101; EC 3.4.23.36]
